Organism: Enterobacillus tribolii. Proteins placed by automatic annotation (unreviewed entries).

Sub-pathway: S-adenosyl-L-methionine from L-methionine
Step 1 of 1: methionine adenosyltransferase (EC 2.5.1.6). Genes: metK (C8D90_102426, A0A370R206)
  L-methionine + ATP + H2O = S-adenosyl-L-methionine + phosphate + diphosphate [RHEA:21080]

Pathway: S-adenosyl-L-methionine biosynthesis (amino-acid biosynthesis) in Enterobacillus tribolii.
